Dimethylallyl diphosphate biosynthesis in Maribacter stanieri

Class: Isoprenoid biosynthesis. Proteins placed by automatic annotation (unreviewed entries).

Other members. Genes: SAMN04488010_3653 (A0A1I6KGJ2)
